Cytoskeleton organisation > nuclear dynamics > nuclear movement
Lolium perenne, MapMan bin assignment (PLAZA 5.0)

Identifier: 20.4.2
Parent bin: Cytoskeleton organisation > nuclear dynamics
Child terms with annotated genes: Cytoskeleton organisation > nuclear dynamics > nuclear movement > SUN-WIP cytoskeleton-nucleoskeleton-linker complex (4); Cytoskeleton organisation > nuclear dynamics > nuclear movement > myosin-SUN-WIP adaptor (WIT) (2)

Cytoskeleton organisation > nuclear dynamics > nuclear movement > SUN-WIP cytoskeleton-nucleoskeleton-linker complex (4):
V3.Lp_chr1_0G3394, V3.Lp_chr5_0G15206, V3.Lp_chr2_0G15652, V3.Lp_chr3_0G10294

Cytoskeleton organisation > nuclear dynamics > nuclear movement > myosin-SUN-WIP adaptor (WIT) (2):
- V3.Lp_chr3_0G7008
- V3.Lp_chr1_0G5890
